L-glutamate degradation via mesaconate pathway in Desulfosporosinus meridiei DSM 13257

Class: Amino-acid degradation. Proteins placed by automatic annotation (unreviewed entries).

Sub-pathway: acetate and pyruvate from L-glutamate
Step 1 of 4: methylaspartate mutase (EC 5.4.99.1). Genes: glmE (Desmer_4262, J7IW58), glmS (Desmer_4264, J7J142)
  (2S,3S)-3-methyl-L-aspartate = L-glutamate [RHEA:12857]
Step 2 of 4: methylaspartate ammonia-lyase (EC 4.3.1.2). Genes: Desmer_4259 (J7IWG8)
  (2S,3S)-3-methyl-L-aspartate = mesaconate + NH4(+) [RHEA:12829]
